Organism: Chenopodium quinoa
Source: MapMan bin assignment (MapMan store resource 546)

Genes assigned to this bin (2):
- aur62039177-ra
- aur62037629-ra

MapMan bin: Vesicle trafficking > multi-pathway trafficking regulation > target membrane fusion > SNARE membrane fusion complexes > Qc-type SNARE components > SYP6-group component
Identifier: 22.5.3.1.4.2
Parent bin: Vesicle trafficking > multi-pathway trafficking regulation > target membrane fusion > SNARE membrane fusion complexes > Qc-type SNARE components
